Organism: Coffea canephora
Source: MapMan bin assignment (PLAZA 5.0)

Component SWIB (4):
Cc08_g05790, Cc02_g26480, Cc02_g18450, Cc02_g19550

MapMan bin: Chromatin organisation > organelle machinery > SWI-B chromatin-remodeling complexes
Identifier: 12.6.1
Parent bin: Chromatin organisation > organelle machinery
Child terms with annotated genes: Chromatin organisation > organelle machinery > SWI-B chromatin-remodeling complexes > component SWIB (4)
